Mismatch repair - Brachybacterium faecium
KEGG pathway bfa03430
Organism: Brachybacterium faecium (Prokaryotes > Bacteria > Actinomycetota > Brachybacterium)
Genes are placed on KEGG's reference pathway by orthology. The organism may not use every step.
Class: Genetic Information Processing > Replication and repair

Genes
Bfae_09040: ATP-dependent DNA helicase PcrA [K03657; EC 5.6.2.4]
Bfae_11370: DNA/RNA helicase, superfamily I [K03657; EC 5.6.2.4]
Bfae_11400: DNA/RNA helicase, superfamily I [K03657; EC 5.6.2.4]
Bfae_22970: Exodeoxyribonuclease VII large subunit [K03601; EC 3.1.11.6]
Bfae_22980: exodeoxyribonuclease VII, small subunit [K03602; EC 3.1.11.6]
Bfae_19560: single stranded DNA-binding protein [K03111]
Bfae_31770: single-strand binding protein [K03111]
Bfae_10990: DNA polymerase III, alpha subunit [K02337; EC 2.7.7.7]
Bfae_00020: DNA polymerase III, beta subunit [K02338; EC 2.7.7.7]
Bfae_28470: DNA polymerase III, subunit gamma/tau [K02343; EC 2.7.7.7]
Bfae_17400: DNA polymerase III, delta subunit [K02340; EC 2.7.7.7]
Bfae_26180: DNA polymerase III, gamma/tau subunit [K02341; EC 2.7.7.7]
Bfae_08720: DNA polymerase III epsilon subunit-like 3'-5' exonuclease [K02342; EC 2.7.7.7]
Bfae_14220: exonuclease, DNA polymerase III, epsilon subunit family [K02342; EC 2.7.7.7]
Bfae_18930: DNA ligase, NAD-dependent [K01972; EC 6.5.1.2]
